# Chromatin organisation > nucleosome remodeling > ISWI chromatin remodeling complexes > ISWI-CRA complex > component FHA

Organism: Solanum lycopersicum
Source: MapMan bin assignment (MapMan store resource 539)

Genes assigned to this bin (2):
- LOC101250151 (transcriptional activator FHA1)
- LOC101250901 (transcriptional activator FHA1)

Identifier: 12.4.2.3.3
Parent bin: Chromatin organisation > nucleosome remodeling > ISWI chromatin remodeling complexes > ISWI-CRA complex
